AMP biosynthesis via salvage pathway in Brenneria roseae subsp. americana

Class: Purine metabolism. Proteins placed by automatic annotation (unreviewed entries).

Sub-pathway: AMP from ADP
Step 1 of 1: adenylate kinase (EC 2.7.4.3). Genes: adk (B4923_03225, A0A2U1U079)
  AMP + ATP = 2 ADP [RHEA:12973]

Sub-pathway: AMP from adenine
Step 1 of 1: adenine phosphoribosyltransferase (EC 2.4.2.7). Genes: apt (B4923_03200, A0A2U1U091)
  AMP + diphosphate = 5-phospho-alpha-D-ribose 1-diphosphate + adenine [RHEA:16609]
